# Cell cycle organisation > mitosis and meiosis > meiotic recombination > meiotic crossover > class I interference-sensitive crossover pathway > MSH4-MSH5 Holliday junction stabilizing heterodimer

Organism: Carica papaya
Source: MapMan bin assignment (PLAZA 5.0)

Cell cycle organisation > mitosis and meiosis > meiotic recombination > meiotic crossover > class I interference-sensitive crossover pathway > MSH4-MSH5 Holliday junction stabilizing heterodimer > component MSH5 (1):
Cpa.g.sc12.283

Identifier: 13.3.5.5.1.2
Parent bin: Cell cycle organisation > mitosis and meiosis > meiotic recombination > meiotic crossover > class I interference-sensitive crossover pathway
Child terms with annotated genes: Cell cycle organisation > mitosis and meiosis > meiotic recombination > meiotic crossover > class I interference-sensitive crossover pathway > MSH4-MSH5 Holliday junction stabilizing heterodimer > component MSH5 (1)
